Organism: Heterocephalus glaber
Source: Rat Genome Database Pathway Ontology annotations
Evidence codes: ISO sequence orthology

Genes annotated directly (19):
- Cpe (carboxypeptidase E): ISO PMID:11874690
- Mc2r (melanocortin 2 receptor): ISO from SMPDB; ISO PMID:20852827
- Atrnl1 (attractin like 1): ISO PMID:20654690
- Atrn (attractin): ISO PMID:20654690
- Asip (agouti signaling protein): ISO PMID:15189116
- Pcsk2 (proprotein convertase subtilisin/kexin type 2): ISO PMID:11874690
- Mc3r (melanocortin 3 receptor): ISO PMID:20852827; ISO PMID:8415620
- LOC101716905 (guanine nucleotide-binding protein G(s) subunit alpha): ISO from SMPDB; ISO PMID:20852827
- Pam (peptidylglycine alpha-amidating monooxygenase): ISO PMID:11874690
- Pomc (proopiomelanocortin): ISO from SMPDB; ISO PMID:11874690
- Mc4r (melanocortin 4 receptor): ISO PMID:11963824; ISO PMID:15189116
- Mrap (melanocortin 2 receptor accessory protein): ISO PMID:20654690
- Mrap2 (melanocortin 2 receptor accessory protein 2): ISO PMID:20654690
- Mc1r (melanocortin 1 receptor): ISO PMID:20852827
- Pcsk1 (proprotein convertase subtilisin/kexin type 1): ISO PMID:11874690
- Sdc3 (syndecan 3): ISO PMID:15189116
- Agrp (agouti related neuropeptide): ISO PMID:10875247; ISO PMID:15189116
- Mgrn1 (mahogunin ring finger 1): ISO PMID:20654690
- Sdc1 (syndecan 1): ISO PMID:15189116

Genes annotated directly: ISO from SMPDB (4):
- Prkacb (protein kinase cAMP-activated catalytic subunit beta)
- Gng12 (G protein subunit gamma 12)
- Adcy2 (adenylate cyclase 2)
- Gnb1 (G protein subunit beta 1)

Pathway: melanocortin system pathway
The melanocortin dependent system is involved in a diverse number of pathways such as pigmentation, steroidogenesis, sexual function, energy homeostasis. Its implication in energy homeostasis is of particular interest as alterations of this system have been associated with obesity.
Identifier: PW:0000365
Parent terms: is a peptide and protein hormone signaling pathway; part of energy homeostasis pathway
Child terms with annotated genes: altered melanocortin system pathway (5)
